Organism: Oceanisphaera avium. Proteins placed by automatic annotation (unreviewed entries).

Sub-pathway: (S)-dihydroorotate from bicarbonate
Step 1 of 3: carbamoyl-phosphate synthase (glutamine-hydrolyzing) (EC 6.3.5.5); glutaminase (EC 3.5.1.2). Genes: carA (CBP12_04870, A0A1Y0CXJ8)
  hydrogencarbonate + L-glutamine + 2 ATP + H2O = carbamoyl phosphate + L-glutamate + 2 ADP + phosphate + 2 H(+) [RHEA:18633]
  L-glutamine + H2O = L-glutamate + NH4(+) [RHEA:15889]
Step 1 of 3: carbamoyl-phosphate synthase (glutamine-hydrolyzing) (EC 6.3.5.5); carbamoyl-phosphate synthase (ammonia) (EC 6.3.4.16). Genes: carB (CBP12_04865, A0A1Y0CX32)
  hydrogencarbonate + L-glutamine + 2 ATP + H2O = carbamoyl phosphate + L-glutamate + 2 ADP + phosphate + 2 H(+) [RHEA:18633]
  hydrogencarbonate + NH4(+) + 2 ATP = carbamoyl phosphate + 2 ADP + phosphate + 2 H(+) [RHEA:18029]
Step 2 of 3: aspartate carbamoyltransferase (EC 2.1.3.2). Genes: pyrB (CBP12_07610, A0A1Y0CXQ0)
  carbamoyl phosphate + L-aspartate = N-carbamoyl-L-aspartate + phosphate + H(+) [RHEA:20013]
Step 3 of 3: dihydroorotase (EC 3.5.2.3). Genes: pyrC (CBP12_10320, A0A1Y0CZR0)
  (S)-dihydroorotate + H2O = N-carbamoyl-L-aspartate + H(+) [RHEA:24296]

Sub-pathway: orotate from (S)-dihydroorotate (quinone route)
Step 1 of 1: dihydroorotate dehydrogenase (quinone) (EC 1.3.5.2). Genes: pyrD (CBP12_03570, A0A1Y0CWR9)
  (S)-dihydroorotate + a quinone = orotate + a quinol [RHEA:30187]

Sub-pathway: UMP from orotate
Step 1 of 2: orotate phosphoribosyltransferase (EC 2.4.2.10). Genes: pyrE (CBP12_09485, A0A1Y0CYE7)
  orotidine 5'-phosphate + diphosphate = orotate + 5-phospho-alpha-D-ribose 1-diphosphate [RHEA:10380]
Step 2 of 2: orotidine-5'-phosphate decarboxylase (EC 4.1.1.23). Genes: pyrF (CBP12_02375, A0A1Y0CV16)
  orotidine 5'-phosphate + H(+) = UMP + CO2 [RHEA:11596]

Pathway: UMP biosynthesis via de novo pathway (pyrimidine metabolism) in Oceanisphaera avium.
